Organism: Roseivirga ehrenbergii. Proteins placed by automatic annotation (unreviewed entries).

Sub-pathway: L-alanine and anthranilate from L-kynurenine
Step 1 of 1: kynureninase (EC 3.7.1.3). Genes: kynU (MB14_14915, A0A150XQZ7)
  L-kynurenine + H2O = anthranilate + L-alanine + H(+) [RHEA:16813]
  3-hydroxy-L-kynurenine + H2O = 3-hydroxyanthranilate + L-alanine + H(+) [RHEA:25143]

Pathway: L-kynurenine degradation (amino-acid degradation) in Roseivirga ehrenbergii.
